4-amino-2-methyl-5-diphosphomethylpyrimidine biosynthesis

Organism: Ricinus communis
Source: CastorbeanCyc enzyme list, placed on PMN pathways by enzyme name (computationally predicted pathway/genome database)

Reaction steps:
1. S-adenosyl-L-methionine + 5-amino-1-(5-phospho-β-D-ribosyl)imidazole => 4-amino-2-methyl-5-(phosphooxymethyl)pyrimidine + 5'-deoxyadenosine + L-methionine + formate + carbon monoxide + 3 H+ (EC 4.1.99.17; PYRIMSYN1-RXN)
   enzyme: phosphomethylpyrimidine synthase, encoded by 29681.T000008, 35386.T000001
2. 4-amino-2-methyl-5-(phosphooxymethyl)pyrimidine + ATP => 4-amino-2-methyl-5-(diphosphooxymethyl)pyrimidine + ADP (EC 2.7.4.7; PYRIMSYN3-RXN)
   enzyme: phosphomethylpyrimidine kinase, encoded by 28725.T000010, 32977.T000001

Genes (4): 29681.T000008, 35386.T000001, 28725.T000010, 32977.T000001

Identifier: PWY-6890
Synonyms: HMP-PP biosynthesis
Pathway class: 4-amino-2-methyl-5-diphosphomethylpyrimidine biosynthesis
Part of: superpathway of thiamine diphosphate biosynthesis III (eukaryotes)
Linked pathways: 5-amino-1-(5-phospho-β-D-ribosyl)imidazole -> 5-Aminoimidazole Ribonucleotide Biosynthesis; 4-amino-2-methyl-5-(diphosphooxymethyl)pyrimidine -> thiamine diphosphate biosynthesis I (E. coli); 5-amino-1-(5-phospho-β-D-ribosyl)imidazole -> 5-aminoimidazole ribonucleotide biosynthesis I -> 5-aminoimidazole ribonucleotide biosynthesis II; 4-amino-2-methyl-5-(diphosphooxymethyl)pyrimidine -> thiamine diphosphate biosynthesis I (E. coli)
Evidence in the reference record: experimental

Summary (from the reference record of this pathway):
General Background Thiamin diphosphate, also known as vitamin B1, is known to play a fundamental role in energy metabolism. It is an essential cofactor for a variety of enzymes such as transketolase, pyruvate dehydrogenase, pyruvate decarboxylase, and α-ketoglutarate dehydrogenase [PMID 15326535]. Its discovery followed from the original early research on the anti-beriberi factor found in rice bran. Beriberi, a neurological disease, was particularly prevalent in Asia, where the refining of rice resulted in the removal of the thiamin-containing husk. Thiamin is synthesized de novo by microorganisms, plants and some lower eukaryotes (e.g. Plasmodium), but not by higher eukaryotes, which must obtain it through their diet. Thiamin biosynthesis is composed of the separate formation of the pyrimidine and thiazole moieties, which are subsequently coupled to form thiamine phosphate (see for example thiamine diphosphate biosynthesis II (Bacillus)). About This Pathway This pathway describes the synthesis of the pyrimidine moiety of thiamin. Starting with 5-amino-1-(5-phospho-β-D-ribosyl)imidazole, an intermdiate in purine biosynthesis, two enzymatic steps, catalyzed by ThiC and ThiD, produce 4-amino-2-methyl-5-(diphosphomethyl)pyrimidine. The first reaction is one of the most complicated rearrangement reactions known. The ThiC enzyme belongs to the radical SAM family, all members of which utilize S-adenosyl-L-methionine (SAM) to generate an 5'-deoxyadenosyl radical that in turn serves as an oxidant for a wide variety of enzymatic reactions [PMID 18953358]. The first stage of catalysis is the reduction of SAM to produce L-methionine and a 5-deoxyadenosyl radical, which is generated at the active site. The radical reacts directly with the substrate to catalyze a complex rearrangement reaction that includes two iterative hydrogen atom abstractions (which necessitates the regeneration of the radical following the first abstraction). C1' and C3' of the substrate, which are not inorporated into the product, are converted to formate and carbon monoxide, respectively [PMID 20886485]. The second enzyme, ThiD, is a simple kinase. It is a bifunctional enzyme, and can also phosphorylate 4-amino-2-methyl-5-pyrimidinemethanol, as a part of a thiamin salvage pathway (see thiamine salvage II) [PMID 14973012].
